Organism: Homo sapiens
Modification: phosphorylation
Evidence: text mining, prediction, high-throughput screens or automatic expansion of pathway diagrams; not curated as such by hand; the effect may be indirect

Proteins and sites reported downstream:
CTNNB1: Thr40 [REACH, Sparser; PMID 34240584]
STK25: Thr174 [RLIMS-P; PMID 15037601]
TRAF6: Thr463 [REACH; PMID 29563609, 30140268]; Thr486 [REACH; PMID 29563609, 30140268]

Upstream protein: STK26
Protein name: Serine/threonine-protein kinase 26